One subsystem of EMBL GEMs Intestinibacillus massiliensis type strain Marseille P3216, a genome-scale metabolic model of Intestinibacillus massiliensis type strain Marseille P3216: 11 reactions and 10 genes.
The model file names no subsystems; reactions are grouped by the subsystem or pathway that their identifiers have in BiGG, VMH, KEGG or MetaCyc, so a group may be only a fragment of its pathway.

1. Acetate kinase, EC 2.7.2.15
   Acetate + ATP <-> Acetyl phosphate + ADP  (cytosol)
   Genes: WP_087065648.1

2. Phosphotransacetylase, EC 2.3.1.8
   Acetyl-CoA + Phosphate <-> Acetyl phosphate + CoA  (cytosol)
   Genes: WP_087064926.1

3. Aldose reductase (acetol)
   Acetol + H+ + NADPH -> (S)-Propane-1,2-diol + NADP+  (cytosol)
   Genes: WP_087066266.1

4. D-Lactaldehyde NAD+ oxidoreductase (glutathione-formylating)
   Reduced glutathione + D-Lactaldehyde + NAD+ <-> H+ + (R)-S-Lactoylglutathione + NADH  (cytosol)
   Genes: WP_087064300.1

5. Oxaloacetate decarboxylase, EC 4.1.1.3
   H+ + Oxaloacetate -> CO2 + Pyruvate  (cytosol)
   Genes: WP_087066782.1

6. Pyruvate formate lyase, EC 2.3.1.54
   CoA + Pyruvate -> Acetyl-CoA + Formate  (cytosol)
   Genes: WP_087066240.1 or (WP_087066064.1 and WP_087066240.1)

7. Acetaldehyde dehydrogenase (acetylating), EC 1.2.1.10
   Acetaldehyde + CoA + NAD+ <-> Acetyl-CoA + H+ + NADH  (cytosol)
   Genes: WP_087065042.1 or WP_087066375.1

8. Acetaldehyde dehydrogenase
   Acetyl-CoA + 2 H+ + 2 NADH -> CoA + Ethanol + 2 NAD+  (cytosol)
   Genes: WP_087065042.1 or WP_087066375.1

9. Alcohol dehydrogenase (ethanol), EC 1.1.1.71
   Ethanol + NAD+ <-> Acetaldehyde + H+ + NADH  (cytosol)
   Genes: WP_087064617.1 or WP_087065042.1 or WP_087066266.1 or WP_087066375.1

10. Alcohol dehydrogenase  reverse rxn  acetaldehyde   ethanol, EC 1.1.1.71
   Acetaldehyde + H+ + NADH -> Ethanol + NAD+  (cytosol)
   Genes: WP_087066375.1

11. Oxaloacetate decarboxylase sodium pump
   H+ [cytosol] + 2 Sodium [cytosol] + Oxaloacetate [cytosol] -> CO2 [cytosol] + Pyruvate [cytosol] + 2 Sodium [periplasm]

Genes: WP_087065042.1, WP_087066375.1, WP_087065648.1, WP_087064617.1, WP_087066266.1, WP_087064300.1, WP_087066782.1, WP_087066240.1, WP_087066064.1, WP_087064926.1

Subsystem: Pyruvate metabolism